Path2Models BMID000000142524: Aminoacyl-tRNA biosynthesis
Organism: Erwinia pyrifoliae (strain DSM 12163 / CIP 106111 / Ep16/96)
25 reactions and 27 genes.
The model assigns no subsystems; reactions are grouped by the KEGG pathway of their KEGG reaction, so a group may be only a fragment of its pathway. Arrows are two-way because the pipeline did not curate directions.

- H(+) + phosphate + L-selenocysteinyl-tRNA(Sec) <=> selenophosphate + L-seryl-tRNA(Sec) in the intracellular. selenophosphate:L-seryl-tRNASec selenium transferase (EC 2.9.1.1), encoded by EPYR_00562.
- H(+) + ATP + L-serine + tRNA(Sec) <=> diphosphate(3-) + AMP + L-seryl-tRNA(Sec) in the intracellular. L-serine:tRNASec ligase (AMP-forming) (EC 6.1.1.11), encoded by EPYR_02464.
- ATP + L-glutamate + tRNA(Glu) <=> diphosphate(3-) + AMP + L-glutamyl-tRNA(Glu) in the intracellular. L-glutamate:tRNA(Glu) ligase (AMP-forming) (EC 6.1.1.17, 6.1.1.24), encoded by EPYR_01230.
- H2O + ATP + L-glutamine zwitterion + L-glutamyl-tRNA(Glu) <=> 2 H(+) + ADP + L-glutamate + Gln-tRNA(Gln) + phosphate in the intracellular. Glu-tRNA(Gln):L-glutamine amido-ligase(ADP-forming) (EC 6.3.5.7), encoded by EPYR_02987.
- H(+) + diphosphate(3-) + AMP + Gln-tRNA(Gln) <=> ATP + L-glutamine zwitterion + tRNA(Gln) in the intracellular. L-Glutamine:tRNA(Gln) ligase (AMP-forming) (EC 6.1.1.18), encoded by EPYR_02666.
- H2O + ATP + L-glutamine zwitterion + L-aspartyl-tRNA(Asn) <=> 2 H(+) + ADP + L-glutamate + Asn-tRNA(Asn) + phosphate in the intracellular. Asp-tRNA(Asn):L-glutamine amido-ligase (ADP-forming) (EC 6.3.5.6), encoded by EPYR_02987.
- H(+) + diphosphate(3-) + AMP + Asn-tRNA(Asn) <=> L-asparagine zwitterion + ATP + tRNA(Asn) in the intracellular. L-Asparagine:tRNA(Asn) ligase (AMP-forming) (EC 6.1.1.22), encoded by EPYR_02432.
- H(+) + diphosphate(3-) + AMP + L-isoleucyl-tRNA(Ile) <=> L-isoleucine zwitterion + ATP + tRNA(Ile) in the intracellular. L-Isoleucine:tRNA(Ile) ligase (AMP-forming) (EC 6.1.1.5), encoded by EPYR_00741.
- H(+) + diphosphate(3-) + AMP + L-histidyl-tRNA(His) <=> L-histidine zwitterion + ATP + tRNA(His) in the intracellular. L-Histidine:tRNA(His) ligase (AMP-forming) (EC 6.1.1.21), encoded by EPYR_01109.
- H(+) + diphosphate(3-) + AMP + L-phenylalanyl-tRNA(Phe) <=> ATP + tRNA(Phe) + L-phenylalanine in the intracellular. L-Phenylalanine:tRNA(Ala) ligase (AMP-forming) (EC 6.1.1.20), encoded by EPYR_02078 or EPYR_02079.
- 2 H(+) + diphosphate(3-) + AMP + Arg-tRNA(Arg) <=> ATP + L-argininium(1+) + tRNA(Arg) in the intracellular. L-Arginine:tRNA(Arg) ligase (AMP-forming) (EC 6.1.1.19), encoded by EPYR_01669.
- H(+) + ATP + L-cysteine zwitterion + tRNA(Cys) <=> diphosphate(3-) + AMP + L-cysteinyl-tRNA(Cys) in the intracellular. L-Cysteine:tRNA(Cys) ligase (AMP-forming) (EC 6.1.1.16), encoded by EPYR_02768.
- H(+) + diphosphate(3-) + AMP + glycyl-tRNA(Gly) <=> glycine + ATP + tRNA(Gly) in the intracellular. glycine:tRNA(Gly) ligase (AMP-forming) (EC 6.1.1.14), encoded by EPYR_03905 or EPYR_03906.
- ATP + L-aspartate(1-) + tRNA(Asp) <=> diphosphate(3-) + AMP + L-aspartyl-tRNA(Asn) in the intracellular. L-Aspartate:tRNA(Asp) ligase (AMP-forming) (EC 6.1.1.12, 6.1.1.23), encoded by EPYR_01681.
- H(+) + diphosphate(3-) + AMP + L-seryl-tRNA(Ser) <=> ATP + L-serine + tRNA(Ser) in the intracellular. L-Serine:tRNA(Ser) ligase (AMP-forming) (EC 6.1.1.11), encoded by EPYR_02464.
- H(+) + diphosphate(3-) + AMP + Met-tRNA(Met) <=> ATP + L-methionine zwitterion + tRNA(Met) in the intracellular. L-Methionine:tRNAMet ligase (AMP-forming) (EC 6.1.1.10), encoded by EPYR_00418 or EPYR_01452.
- H(+) + diphosphate(3-) + AMP + L-valyl-tRNA(Val) <=> L-valine zwitterion + ATP + tRNA(Val) in the intracellular. L-Valine:tRNAVal ligase (AMP-forming) (EC 6.1.1.9), encoded by EPYR_00399.
- H(+) + diphosphate(3-) + AMP + Ala-tRNA(Ala) <=> ATP + L-alanine zwitterion + tRNA(Ala) in the intracellular. L-Alanine:tRNA(Ala) ligase (AMP-forming) (EC 6.1.1.7), encoded by EPYR_03031.
- H(+) + ATP + L-lysinium(1+) + MNXM95609 <=> diphosphate(3-) + AMP + L-lysyl-tRNA(Lys) in the intracellular. L-Lysine:tRNALys ligase (AMP-forming) (EC 6.1.1.6), encoded by EPYR_00508 or EPYR_03163.
- H(+) + diphosphate(3-) + AMP + Leu-tRNA(Leu) <=> L-leucine zwitterion + ATP + tRNA(Leu) in the intracellular. L-Leucine:tRNA(Leu) ligase (AMP-forming) (EC 6.1.1.4), encoded by EPYR_02686.
- H(+) + diphosphate(3-) + AMP + L-threonyl-tRNA(Thr) <=> L-threonine zwitterion + ATP + tRNA(Thr) in the intracellular. L-Threonine:tRNA(Thr) ligase (AMP-forming) (EC 6.1.1.3), encoded by EPYR_02083.
- H(+) + diphosphate(3-) + AMP + L-tryptophyl-tRNA(Trp) <=> ATP + tRNA(Trp) + L-tryptophan zwitterion in the intracellular. L-Tryptophan -tRNA(Trp) ligase (AMP-forming) (EC 6.1.1.2), encoded by EPYR_03668.
- H(+) + diphosphate(3-) + AMP + L-tyrosyl-tRNA(Tyr) <=> ATP + L-tyrosine zwitterion + tRNA(Tyr) in the intracellular. L-Tyrosine:tRNA(Tyr) ligase (AMP-forming) (EC 6.1.1.1), encoded by EPYR_02025.
- H(+) + diphosphate(3-) + AMP + L-prolyl-tRNA(Pro) <=> L-proline + ATP + tRNA(Pro) in the intracellular. L-proline:tRNA(Pro) ligase (AMP-forming) (EC 6.1.1.15), encoded by EPYR_00945.
- (6S)-5,6,7,8-tetrahydrofolate + N-formylmethionyl-tRNA(fMet) <=> 10-formyltetrahydrofolate(2-) + Met-tRNA(Met) in the intracellular. 10-Formyltetrahydrofolate:L-methionyl-tRNA N-formyltransferase (EC 2.1.2.9), encoded by EPYR_03603.

Genes: EPYR_00562, EPYR_03603, EPYR_01230, EPYR_00741, EPYR_02432, EPYR_01109, EPYR_02078, EPYR_02079, EPYR_01669, EPYR_02666, EPYR_02768, EPYR_03905, EPYR_03906, EPYR_01681, EPYR_02464, EPYR_00418, EPYR_01452, EPYR_00399, EPYR_03031, EPYR_00508, EPYR_03163, EPYR_02686, EPYR_02083, EPYR_03668, EPYR_02025, EPYR_00945, EPYR_02987